# Cell wall organisation > cellulose > cellulose synthase complex (CSC) > secondary cell wall CSC > regulatory protein (TED)

Organism: Actinidia chinensis
Source: MapMan bin assignment (PLAZA 5.0)

Genes assigned to this bin (3):
- Actinidia06640
- Actinidia15159
- Actinidia29602

Identifier: 21.1.1.5.1
Parent bin: Cell wall organisation > cellulose > cellulose synthase complex (CSC) > secondary cell wall CSC
